Protoporphyrin-IX biosynthesis in Sedimentitalea arenosa

Class: Porphyrin-containing compound metabolism. Proteins placed by automatic annotation (unreviewed entries).

Sub-pathway: 5-aminolevulinate from glycine
Step 1 of 1: 5-aminolevulinate synthase (EC 2.3.1.37). Genes: hemA (JF290_16575, A0A8J7IK25), hemA (JF290_16190, A0A8J7ILZ7), hemA (JF290_00955, A0A8J7J7E9)
  succinyl-CoA + glycine + H(+) = 5-aminolevulinate + CO2 + CoA [RHEA:12921]

Sub-pathway: coproporphyrinogen-III from 5-aminolevulinate
Step 1 of 4: porphobilinogen synthase (EC 4.2.1.24). Genes: hemB (JF290_08530, A0A8J7J9L5)
  2 5-aminolevulinate = porphobilinogen + 2 H2O + H(+) [RHEA:24064]
Step 2 of 4: hydroxymethylbilane synthase (EC 2.5.1.61). Genes: hemC (JF290_13095, A0A8J7JDG3)
  4 porphobilinogen + H2O = hydroxymethylbilane + 4 NH4(+) [RHEA:13185]
Step 4 of 4: uroporphyrinogen decarboxylase (EC 4.1.1.37). Genes: hemE (JF290_13090, A0A8J7LS46)
  uroporphyrinogen III + 4 H(+) = coproporphyrinogen III + 4 CO2 [RHEA:19865]

Sub-pathway: protoporphyrinogen-IX from coproporphyrinogen-III (AdoMet route)
Step 1 of 1: coproporphyrinogen dehydrogenase (EC 1.3.98.3). Genes: hemN (JF290_12585, A0A8J7LWL0)
  coproporphyrinogen III + 2 S-adenosyl-L-methionine = protoporphyrinogen IX + 2 5'-deoxyadenosine + 2 L-methionine + 2 CO2 [RHEA:15425]

Sub-pathway: protoporphyrin-IX from protoporphyrinogen-IX
Step 1 of 1. Genes: JF290_10620 (A0A8J7J225)
  protoporphyrinogen IX + 3 A = protoporphyrin IX + 3 AH2 [RHEA:62000]
